Organism: Chryseobacterium takakiae. Proteins placed by automatic annotation (unreviewed entries).

Sub-pathway: (S)-tetrahydrodipicolinate from L-aspartate
Step 1 of 4: homoserine dehydrogenase (EC 1.1.1.3). Genes: SAMN05444408_103328 (A0A1M4VWC0)
  L-homoserine + NAD(+) = L-aspartate 4-semialdehyde + NADH + H(+) [RHEA:15757]
  L-homoserine + NADP(+) = L-aspartate 4-semialdehyde + NADPH + H(+) [RHEA:15761]
Step 1 of 4: aspartate kinase (EC 2.7.2.4). Genes: SAMN05444408_110110 (A0A1M4ZL86)
  L-aspartate + ATP = 4-phospho-L-aspartate + ADP [RHEA:23776]
Step 1 of 4: aspartate kinase (EC 2.7.2.4); homoserine dehydrogenase (EC 1.1.1.3). Genes: SAMN05444408_102355 (A0A1M4UYX6)
  L-aspartate + ATP = 4-phospho-L-aspartate + ADP [RHEA:23776]
  L-homoserine + NAD(+) = L-aspartate 4-semialdehyde + NADH + H(+) [RHEA:15757]
  L-homoserine + NADP(+) = L-aspartate 4-semialdehyde + NADPH + H(+) [RHEA:15761]
Step 2 of 4: aspartate-semialdehyde dehydrogenase (EC 1.2.1.11). Genes: asd (SAMN05444408_103128, A0A1M4VIQ0)
  L-aspartate 4-semialdehyde + phosphate + NADP(+) = 4-phospho-L-aspartate + NADPH + H(+) [RHEA:24284]
Step 3 of 4: 4-hydroxy-tetrahydrodipicolinate synthase (EC 4.3.3.7). Genes: dapA (SAMN05444408_11825, A0A1M5BC56)
  L-aspartate 4-semialdehyde + pyruvate = (2S,4S)-4-hydroxy-2,3,4,5-tetrahydrodipicolinate + H2O + H(+) [RHEA:34171]
Step 4 of 4: 4-hydroxy-tetrahydrodipicolinate reductase (EC 1.17.1.8). Genes: dapB (SAMN05444408_10786, A0A1M4Y2T7)
  (S)-2,3,4,5-tetrahydrodipicolinate + NAD(+) + H2O = (2S,4S)-4-hydroxy-2,3,4,5-tetrahydrodipicolinate + NADH + H(+) [RHEA:35323]
  (S)-2,3,4,5-tetrahydrodipicolinate + NADP(+) + H2O = (2S,4S)-4-hydroxy-2,3,4,5-tetrahydrodipicolinate + NADPH + H(+) [RHEA:35331]

Sub-pathway: DL-2,6-diaminopimelate from LL-2,6-diaminopimelate
Step 1 of 1: diaminopimelate epimerase (EC 5.1.1.7). Genes: dapF (SAMN05444408_106215, A0A1M4XS37)
  (2S,6S)-2,6-diaminopimelate = meso-2,6-diaminopimelate [RHEA:15393]

Sub-pathway: L-lysine from DL-2,6-diaminopimelate
Step 1 of 1: diaminopimelate decarboxylase (EC 4.1.1.20). Genes: lysA (SAMN05444408_10322, A0A1M4VB49)
  meso-2,6-diaminopimelate + H(+) = L-lysine + CO2 [RHEA:15101]

Pathway: L-lysine biosynthesis via DAP pathway (amino-acid biosynthesis) in Chryseobacterium takakiae.
